A KEGG organism pathway
Organism: Sulfuracidifex metallicus (Prokaryotes > Archaea > Thermoproteota > Sulfuracidifex)
Derived from the reference map by orthology, which does not show that the pathway is active here.

## Reaction sequence 1
Step 1: D-Glucose 1-phosphate => dTDP-glucose. dTTP + D-Glucose 1-phosphate <=> Diphosphate + dTDP-glucose (R02328, EC 2.7.7.24). Catalysed by glucose-1-phosphate thymidylyltransferase: RQ359_000455, RQ359_002046; UDP-N-acetylglucosamine diphosphorylase / glucose-1-phosphate thymidylyltransferase / UDP-N-acetylgalactosamine diphosphorylase / glucosamine-1-phosphate N-acetyltransferase / galactosamine-1-phosphate N-acetyltransferase: spn (RQ359_000105).
Step 2: dTDP-glucose => dTDP-4-oxo-6-deoxy-D-glucose. dTDP-glucose <=> dTDP-4-oxo-6-deoxy-D-glucose + H2O (R06513, EC 4.2.1.46). Catalysed by dTDP-glucose 4,6-dehydratase: rfbB (RQ359_001560).
Step 3: dTDP-4-oxo-6-deoxy-D-glucose <=> dTDP-4-dehydro-beta-L-rhamnose (R06514, EC 5.1.3.13). Catalysed by dTDP-4-dehydrorhamnose 3,5-epimerase: rfbC (RQ359_000268).
Step 4: dTDP-4-dehydro-beta-L-rhamnose => dTDP-L-rhamnose. dTDP-L-rhamnose + NADP+ <=> dTDP-4-dehydro-beta-L-rhamnose + NADPH + H+ (R02777, EC 1.1.1.133). Catalysed by dTDP-4-dehydrorhamnose reductase: RQ359_000269, RQ359_001499.

This pathway is Polyketide sugar unit biosynthesis - Sulfuracidifex metallicus.
KEGG pathway smet00523
Class: Metabolism > Metabolism of terpenoids and polyketides

## Modules complete in this genome
  dTDP-L-Rha biosynthesis, Glc-1P => dTDP-L-Rha (M00793)
